MapMan bin: RNA processing > organelle machinery > pre-mRNA splicing > mitochondrial RNA splicing > group-II intron splicing > splicing factor (mTERF)
Species: Davidia involucrata
Database: MapMan bin assignment (PLAZA 5.0)
Identifier: 16.11.4.2.1.5
Parent bin: RNA processing > organelle machinery > pre-mRNA splicing > mitochondrial RNA splicing > group-II intron splicing

Genes assigned to this bin (2):
- Dinv44719
- Dinv13070
